# Predicted complex CHD4-HSFY1-ZNF581
Organism: Homo sapiens
Complex Portal accession: CPX-13300

Components:
CHD4 (ATP-dependent chromatin remodeler CHD4, UniProt Q14839)
HSFY1 (Heat shock transcription factor, Y-linked, UniProt Q96LI6)
ZNF581 (Zinc finger protein 581, UniProt Q9P0T4)

hu.MAP: huMAP3_12251.1
Evidence: machine learning method evidence used in automatic assertion (ECO:0008004)